Tagln3
Organism: Rattus norvegicus (translated from human by orthology)
Evidence: text mining, prediction, high-throughput screens or automatic expansion of pathway diagrams; not curated as such by hand
Identifier: P37805
Protein name: Transgelin-3

Text-mined or predicted regulation:
- Transcription factors without a cited paper, each regulates transcription of Tagln3: A0A8I5ZMQ8, Hnf4a [PAZAR, DoRothEA confidence D]